Virion - Lassa virus and SFTS virus - Oenanthe melanoleuca (Eastern black-eared wheatear)
KEGG pathway oma03273
Organism: Oenanthe melanoleuca (Eastern black-eared wheatear) (Eukaryotes > Animals > Birds > Passeriformes)
Derived from the reference map by orthology, which does not show that the pathway is active here.
Class: Genetic Information Processing > Information processing in viruses

Genes:
- DAG1 (130258173): dystroglycan 1 [K06265]
- TFRC (130256555): transferrin receptor protein 1 [K06503]
- LAMP2 (130253139): lysosome-associated membrane glycoprotein 2 isoform X1 [K06528]
- LAMP1 (130258642): lysosome-associated membrane glycoprotein 1 [K06528]
- 130263080: hepatic lectin-like isoform X1 [K06563]
- NRP2 (130255535): neuropilin-2 isoform X1 [K06819]
- MYH11 (130259359): LOW QUALITY PROTEIN: myosin-11 [K10352]
- MYH10 (130260581): myosin-10 [K10352]
- MYH9 (130261591): myosin-9 [K10352]
- PCDH20 (130251714): protocadherin-20 [K16498]
- PCDH7 (130252754): protocadherin-7 isoform X1 [K16498]
- PCDH11X (130253247): protocadherin-11 X-linked isoform X1 [K16498]
- PCDH9 (130257027): protocadherin-9 [K16498]
- PCDH1 (130258600): protocadherin-1 isoform X1 [K16498]
